# Polyamine metabolism > spermidine biosynthesis

Organism: Glycine max
Source: MapMan bin assignment (MapMan store resource 533)

Polyamine metabolism > spermidine biosynthesis > S-adenosyl methionine decarboxylase (9):
- LOC100776059 (S-adenosylmethionine decarboxylase proenzyme 4)
- LOC100778203 (S-adenosylmethionine decarboxylase proenzyme 4)
- LOC100784853 (S-adenosylmethionine decarboxylase proenzyme 4)
- LOC100790347 (S-adenosylmethionine decarboxylase proenzyme)
- LOC100800410 (S-adenosylmethionine decarboxylase proenzyme)
- LOC100817029 (S-adenosylmethionine decarboxylase proenzyme 4)
- LOC121172615 (S-adenosylmethionine decarboxylase proenzyme)
- LOC121172625 (S-adenosylmethionine decarboxylase proenzyme)
- SAMDC (S-adenosylmethionine decarboxylase)

Polyamine metabolism > spermidine biosynthesis > spermidine synthase (4):
LOC100776863, LOC100790506, LOC100792107, LOC100812978

Polyamine metabolism > spermidine biosynthesis > spermine synthase (2):
LOC100815244, LOC100816988

Polyamine metabolism > spermidine biosynthesis > thermospermine synthase (5):
LOC100781850, LOC100784972, LOC100801533, LOC100815510, LOC100819011

Identifier: 8.2
Parent bin: Polyamine metabolism
Child terms with annotated genes: Polyamine metabolism > spermidine biosynthesis > S-adenosyl methionine decarboxylase (9); Polyamine metabolism > spermidine biosynthesis > spermidine synthase (4); Polyamine metabolism > spermidine biosynthesis > spermine synthase (2); Polyamine metabolism > spermidine biosynthesis > thermospermine synthase (5)
